# Insulin resistance - Miniopterus natalensis (Natal long-fingered bat)
KEGG pathway mna04931
Organism: Miniopterus natalensis (Natal long-fingered bat) (Eukaryotes > Animals > Mammals > Chiroptera)
Derived from the reference map by orthology, which does not show that the pathway is active here.
Class: Human Diseases > Endocrine and metabolic disease

Insulin resistance is a condition where cells become resistant to the effects of insulin. It is often found in people with health disorders, including obesity, type 2 diabetes mellitus, non-alcoholic fatty liver disease, and cardiovascular diseases. In this diagram multiple mechanisms underlying insulin resistance are shown: (a) increased phosphorylation of IRS (insulin receptor substrate) protein through serine/threonine kinases, such as JNK1 and IKKB, and protein kinase C, (b) increased IRS-1 proteasome degradation via mTOR signaling pathway, (c) decreased activation of signaling molecules including PI3K and AKT, (d) increase in activity of phosphatases including PTPs, PTEN, and PP2A. Regulatory actions such as oxidative stress, mitochondrial dysfunction, accumulation of intracellular lipid derivatives (diacylglycrol and ceramides), and inflammation (via IL-6 and TNFA) contribute to these mechanisms. Consequently, insulin resistance causes reduced GLUT4 translocation, resulting in glucose takeup and glycogen synthesis in skeletal muscle as well as increased hepatic gluconeogenesis and decreased glycogen synthesis in liver. At the bottom of the diagram, interplay between O-GlcNAcylation and serine/threonine phosphorylation is shown. Studies suggested that elevated O-GlcNAc level was correlated to high glucose-induced insulin resistance. Donor UDP-GlcNAc is induced through hexosamine biosynthesis pathway and added to proteins by O-GlcNAc transferase. Elevation of O-GlcNAc modification alters phosphorylation and function of key insulin signaling proteins including IRS-1, PI3K, PDK1, Akt and other transcription factor and cofactors, resulting in the attenuation of insulin signaling cascade.

Interactions and regulation (reference wiring, genes placed by orthology)
  PTPN1/PTPN11/PTPRF inhibits INSR.
  PTPN1/PTPN11/PTPRF inhibits IRS1 by dephosphorylation.
  INSR activates IRS1 by phosphorylation.
  IRS1 activates PIK3CB group (PIK3CB, PIK3CD, PIK3CA, PIK3R3, PIK3R1, PIK3R2).
  PIK3CB group activates PRKCZ.
  RPS6KA3 group (RPS6KA3, RPS6KA6, RPS6KA2, RPS6KA1) activates PPP1CC group (PPP1CC, PPP1CB, PPP1R3D, PPP1R3A, PPP1R3E, PPP1R3B, PPP1R3C, 107533957 [PPP1C], 107530693 [PPP1R3]) by phosphorylation.
  PPP1CC group activates GYS2/GYS1 by dephosphorylation.
  GYS2/GYS1 activates Starch.
  PRKCB inhibits INSR by phosphorylation.
  MTOR activates RPS6KB1/RPS6KB2 by phosphorylation.
  RPS6KB1/RPS6KB2 inhibits IRS1 by phosphorylation.
  GSK3B inhibits GYS2/GYS1 by phosphorylation.
  TRIB3 inhibits AKT3/AKT2/AKT1.
  PRKAA2 group (PRKAA2, PRKAA1, PRKAB1, PRKAB2, PRKAG3, PRKAG2, PRKAG1) inhibits ACACB by phosphorylation.
  Malonyl-CoA inhibits CPT1B.
  N-Acylsphingosine activates PRKCQ/PRKCB/PRKCD and PTPA.
  PRKCQ/PRKCB/PRKCD inhibits IRS1 by phosphorylation.
  PTPA inhibits AKT3/AKT2/AKT1 by dephosphorylation.
  NR1H3/NR1H2 indirectly activates SREBF1.
  SREBF1 induces expression of ACACB.
  PPP1CC group indirectly inhibits PYGL/PYGB/PYGM by dephosphorylation.
  PYGL/PYGB/PYGM indirectly activates D-Glucose.
  D-Fructose acts indirectly on PPARGC1B.
  D-Fructose indirectly activates MLXIPL/MLX/MLXIP.
  PPARGC1B activates SREBF1 and MLXIPL/MLX/MLXIP.
  MLXIPL/MLX/MLXIP induces expression of ACACB.
  D-Glucose acts indirectly on PTPA.
  PTPA activates MLXIPL/MLX/MLXIP by dephosphorylation.
  PPARGC1A activates PPARA.
  PPARA activates TRIB3.
  FOXO1 induces expression of PCK1/PCK2 and G6PC2/G6PC3.
  G6PC2/G6PC3 indirectly activates D-Glucose.
  PCK1/PCK2 indirectly activates D-Glucose.
  Malonyl-CoA inhibits CPT1A.
  Diacylglycerol activates PRKCE and IKBKB.
  PRKCE activates MAPK8/MAPK9/MAPK10.
  PRKCE inhibits INSR by phosphorylation.
  INSR activates IRS2 by phosphorylation.
  IRS1 activates PIK3CB group.
  IRS2 activates PIK3CB group.
  MAPK8/MAPK9/MAPK10 inhibits IRS2 by phosphorylation.
  INSR activates OGT by phosphorylation.
  IRS1 activates PIK3CB group by phosphorylation.
  PIK3CB group activates Phosphatidylinositol-3,4,5-trisphosphate.
  Phosphatidylinositol-3,4,5-trisphosphate activates PDPK1.
  PDPK1 activates AKT3/AKT2/AKT1 by phosphorylation.
  AKT3/AKT2/AKT1 activates NOS3 by phosphorylation.
  AKT3/AKT2/AKT1 inhibits GSK3B and FOXO1 by phosphorylation.
  NOS3 activates Nitric oxide.
  GYS2/GYS1 glycosylates OGT.
  GYS2/GYS1 activates (Gal)3 (GlcNAc)4 (Man)3.
  OGT inhibits IRS1, PIK3CB group, PDPK1 and AKT3/AKT2/AKT1 by glycosylation.
  OGT glycosylates NOS3, GSK3B, NR1H3/NR1H2 and MLXIPL/MLX/MLXIP.
  PTEN inhibits Phosphatidylinositol-3,4,5-trisphosphate by dephosphorylation.
  OGA indirectly inhibits OGT.
  IL6 indirectly activates STAT3.
  STAT3 induces expression of SOCS3.
  SOCS3 indirectly inhibits IRS1.
  Nitric oxide inhibits IRS1.
  TNF activates TNFRSF1A.
  TNFRSF1A indirectly activates MAPK8/MAPK9/MAPK10 and IKBKB.
  IKBKB phosphorylates NFKBIA.
  IKBKB inhibits IRS1 by phosphorylation.
  NFKBIA dissociates from NFKB1/RELA.
  NFKB1/RELA indirectly activates NOS3.
  NFKB1/RELA induces expression of IL6 and TNF.
  NOS3 indirectly activates Nitric oxide.
  MAPK8/MAPK9/MAPK10 inhibits IRS1 by phosphorylation.
  SOCS3 acts indirectly on SREBF1.
  SOCS3 inhibits IRS1 and IRS2.
  SREBF1 indirectly inhibits IRS2.
  IKBKB inhibits IRS2 by phosphorylation.
  OGT glycosylates CRTC2 and FOXO1.
  CRTC2 activates CREB1 group (CREB1, CREB3L3, CREB3L1, CREB3L4, CREB3L2, CREB3, CREB5).
  CREB1 group indirectly activates PPARGC1A.
  PPARGC1A activates OGT.

Genes
  PYGL (107525862): glycogen phosphorylase, liver form [K00688; EC 2.4.1.1]
  PYGB (107541883): glycogen phosphorylase, brain form [K00688; EC 2.4.1.1]
  PYGM (107542787): glycogen phosphorylase, muscle form [K00688; EC 2.4.1.1]
  GYS2 (107525344): glycogen [starch] synthase, liver [K00693; EC 2.4.1.11]
  GYS1 (107531899): glycogen [starch] synthase, muscle isoform X1 [K00693; EC 2.4.1.11]
  GFPT2 (107528434): glutamine--fructose-6-phosphate aminotransferase [isomerizing] 2 [K00820; EC 2.6.1.16]
  GFPT1 (107545971): glutamine--fructose-6-phosphate aminotransferase [isomerizing] 1 [K00820; EC 2.6.1.16]
  PIK3CB (107532628): phosphatidylinositol 4,5-bisphosphate 3-kinase catalytic subunit beta isoform isoform X1 [K00922; EC 2.7.1.153]
  PIK3CD (107538463): phosphatidylinositol 4,5-bisphosphate 3-kinase catalytic subunit delta isoform [K00922; EC 2.7.1.153]
  PIK3CA (107541106): phosphatidylinositol 4,5-bisphosphate 3-kinase catalytic subunit alpha isoform [K00922; EC 2.7.1.153]
  G6PC2 (107523967): glucose-6-phosphatase 2 isoform X1 [K01084; EC 3.1.3.9]
  G6PC3 (107528898): glucose-6-phosphatase 3 [K01084; EC 3.1.3.9]
  PTEN (107543303): phosphatidylinositol 3,4,5-trisphosphate 3-phosphatase and dual-specificity protein phosphatase PTEN isoform X1 [K01110; EC 3.1.3.16, 3.1.3.48, 3.1.3.67]
  PCK1 (107529837): phosphoenolpyruvate carboxykinase, cytosolic [GTP] [K01596; EC 4.1.1.32]
  PCK2 (107531716): phosphoenolpyruvate carboxykinase [GTP], mitochondrial isoform X1 [K01596; EC 4.1.1.32]
  ACACB (107533881): acetyl-CoA carboxylase 2 [K01946; EC 6.4.1.2, 6.3.4.14, 2.1.3.15]
  NFKB1 (107545508): nuclear factor NF-kappa-B p105 subunit isoform X1 [K02580]
  PIK3R3 (107526728): phosphatidylinositol 3-kinase regulatory subunit gamma [K02649]
  PIK3R1 (107529317): phosphatidylinositol 3-kinase regulatory subunit alpha isoform X1 [K02649]
  PIK3R2 (107535325): phosphatidylinositol 3-kinase regulatory subunit beta [K02649]
  GSK3B (107527219): glycogen synthase kinase-3 beta isoform X1 [K03083; EC 2.7.11.26]
  TNF (107538974): tumor necrosis factor [K03156]
  TNFRSF1A (107544039): tumor necrosis factor receptor superfamily member 1A [K03158]
  RPS6KA3 (107526793): ribosomal protein S6 kinase alpha-3 [K04373; EC 2.7.11.1]
  RPS6KA6 (107530622): ribosomal protein S6 kinase alpha-6 [K04373; EC 2.7.11.1]
  RPS6KA2 (107532955): ribosomal protein S6 kinase alpha-2 [K04373; EC 2.7.11.1]
  RPS6KA1 (107539953): ribosomal protein S6 kinase alpha-1 [K04373; EC 2.7.11.1]
  MAPK8 (107527953): mitogen-activated protein kinase 8 isoform X1 [K04440; EC 2.7.11.24]
  MAPK9 (107528432): mitogen-activated protein kinase 9 isoform X1 [K04440; EC 2.7.11.24]
  MAPK10 (107537133): mitogen-activated protein kinase 10 isoform X1 [K04440; EC 2.7.11.24]
  AKT3 (107528331): RAC-gamma serine/threonine-protein kinase isoform X1 [K04456; EC 2.7.11.1]
  AKT2 (107534199): RAC-beta serine/threonine-protein kinase isoform X1 [K04456; EC 2.7.11.1]
  AKT1 (107542383): RAC-alpha serine/threonine-protein kinase [K04456; EC 2.7.11.1]
  INSR (107540632): insulin receptor [K04527; EC 2.7.10.1]
  RPS6KB1 (107530082): ribosomal protein S6 kinase beta-1 isoform X1 [K04688; EC 2.7.11.1]
  RPS6KB2 (107537414): ribosomal protein S6 kinase beta-2 isoform X1 [K04688; EC 2.7.11.1]
  STAT3 (107528938): signal transducer and activator of transcription 3 isoform X1 [K04692]
  SOCS3 (107532035): suppressor of cytokine signaling 3 [K04696]
  NFKBIA (107526117): NF-kappa-B inhibitor alpha [K04734]
  RELA (107533544): transcription factor p65 [K04735]
  IL6 (107540295): interleukin-6 [K05405]
  PTPRF (107544331): receptor-type tyrosine-protein phosphatase F isoform X1 [K05695; EC 3.1.3.48]
  PTPN1 (107538233): tyrosine-protein phosphatase non-receptor type 1 [K05696; EC 3.1.3.48]
  CREB1 (107524712): cyclic AMP-responsive element-binding protein 1 isoform X1 [K05870]
  PRKCD (107534935): protein kinase C delta type isoform X1 [K06068; EC 2.7.11.13]
  CD36 (107527173): platelet glycoprotein 4 [K06259]
  PPP1CC (107529564): serine/threonine-protein phosphatase PP1-gamma catalytic subunit [K06269; EC 3.1.3.16]
  107533957: LOW QUALITY PROTEIN: serine/threonine-protein phosphatase PP1-gamma catalytic subunit-like [K06269; EC 3.1.3.16]
  PPP1CB (107534692): serine/threonine-protein phosphatase PP1-beta catalytic subunit [K06269; EC 3.1.3.16]
  PDPK1 (107533364): 3-phosphoinositide-dependent protein kinase 1 [K06276; EC 2.7.11.1]
  IRS2 (107530378): LOW QUALITY PROTEIN: insulin receptor substrate 2 [K07187]
  PPP1R3D (107529788): protein phosphatase 1 regulatory subunit 3D [K07189]
  107530693: protein phosphatase 1 regulatory subunit 3A-like [K07189]
  PPP1R3A (107530694): protein phosphatase 1 regulatory subunit 3A [K07189]
  PPP1R3E (107531657): protein phosphatase 1 regulatory subunit 3E [K07189]
  PPP1R3B (107534089): protein phosphatase 1 regulatory subunit 3B isoform X1 [K07189]
  PPP1R3C (107543269): protein phosphatase 1 regulatory subunit 3C [K07189]
  SLC2A4 (107544606): solute carrier family 2, facilitated glucose transporter member 4 [K07191]
  SREBF1 (107524542): sterol regulatory element-binding protein 1 isoform X1 [K07197]
  PRKAA2 (107530645): 5'-AMP-activated protein kinase catalytic subunit alpha-2 [K07198; EC 2.7.11.31]
  PRKAA1 (107545893): 5'-AMP-activated protein kinase catalytic subunit alpha-1 [K07198; EC 2.7.11.31]
  PRKAB1 (107528511): 5'-AMP-activated protein kinase subunit beta-1 isoform X1 [K07199]
  PRKAB2 (107543870): 5'-AMP-activated protein kinase subunit beta-2 [K07199]
  PRKAG3 (107524851): 5'-AMP-activated protein kinase subunit gamma-3 [K07200]
  PRKAG2 (107524897): 5'-AMP-activated protein kinase subunit gamma-2 isoform X1 [K07200]
  PRKAG1 (107528241): 5'-AMP-activated protein kinase subunit gamma-1 isoform X1 [K07200]
  FOXO1 (107537551): forkhead box protein O1 [K07201]
  PPARGC1A (107541239): peroxisome proliferator-activated receptor gamma coactivator 1-alpha isoform X1 [K07202]
  MTOR (107540994): serine/threonine-protein kinase mTOR [K07203; EC 2.7.11.1]
  IKBKB (107523913): inhibitor of nuclear factor kappa-B kinase subunit beta isoform X1 [K07209; EC 2.7.11.10]
  PTPN11 (107529574): tyrosine-protein phosphatase non-receptor type 11 [K07293; EC 3.1.3.48]
  PPARA (107544345): peroxisome proliferator-activated receptor alpha isoform X1 [K07294]
  SLC2A1 (107544367): solute carrier family 2, facilitated glucose transporter member 1 [K07299]
  SLC2A2 (107529525): solute carrier family 2, facilitated glucose transporter member 2 [K07593]
  NR1H2 (107531840): oxysterols receptor LXR-beta [K08535]
  NR1H3 (107530308): oxysterols receptor LXR-alpha isoform X1 [K08536]
  SLC27A1 (107534343): long-chain fatty acid transport protein 1 [K08745; EC 6.2.1.-]
  SLC27A4 (107536191): long-chain fatty acid transport protein 4 [K08745; EC 6.2.1.-]
  SLC27A2 (107534887): very long-chain acyl-CoA synthetase [K08746; EC 6.2.1.-, 6.2.1.3]
  SLC27A5 (107539367): bile acyl-CoA synthetase [K08748; EC 6.2.1.7]
  SLC27A6 (107540964): long-chain fatty acid transport protein 6 isoform X1 [K08749]
  CPT1A (107537440): carnitine O-palmitoyltransferase 1, liver isoform [K08765; EC 2.3.1.21]
  SLC27A3 (107543749): solute carrier family 27 (fatty acid transporter), member 3 [K08772; EC 6.2.1.-]
  CREB5 (107544390): cyclic AMP-responsive element-binding protein 5 isoform X1 [K09047]
  CREB3L3 (107525737): cyclic AMP-responsive element-binding protein 3-like protein 3 isoform X1 [K09048]
  CREB3L1 (107530327): cyclic AMP-responsive element-binding protein 3-like protein 1 [K09048]
  CREB3L4 (107543873): cyclic AMP-responsive element-binding protein 3-like protein 4 [K09048]
  CREB3L2 (107544136): cyclic AMP-responsive element-binding protein 3-like protein 2 isoform X1 [K09048]
  CREB3 (107544933): cyclic AMP-responsive element-binding protein 3 [K09048]
  MLXIPL (107526579): LOW QUALITY PROTEIN: carbohydrate-responsive element-binding protein [K09113]
  MLX (107528933): max-like protein X isoform X1 [K09113]
  MLXIP (107541837): MLX-interacting protein [K09113]
  OGT (107532885): UDP-N-acetylglucosamine--peptide N-acetylglucosaminyltransferase 110 kDa subunit isoform X1 [K09667; EC 2.4.1.255]
  AGT (107524243): angiotensinogen [K09821]
  NOS3 (107524933): nitric oxide synthase, endothelial [K13242; EC 1.14.13.39]
  OGA (107542582): protein O-GlcNAcase [K15719; EC 3.2.1.169, 2.3.1.48]
  IRS1 (107525521): LOW QUALITY PROTEIN: insulin receptor substrate 1 [K16172]
  CRTC2 (107543902): CREB-regulated transcription coactivator 2 isoform X1 [K16333]
  PTPA (107524659): serine/threonine-protein phosphatase 2A activator isoform X1 [K17605]
  TBC1D4 (107539841): TBC1 domain family member 4 [K17902]
  PPARGC1B (107535233): peroxisome proliferator-activated receptor gamma coactivator 1-beta isoform X1 [K17962]
  PRKCE (107530341): protein kinase C epsilon type isoform X1 [K18050; EC 2.7.11.13]
  PRKCQ (107542460): protein kinase C theta type [K18052; EC 2.7.11.13]
  PRKCZ (107540144): protein kinase C zeta type [K18952; EC 2.7.11.13]
  TRIB3 (107527749): tribbles homolog 3 [K19518]
  CPT1B (107536060): carnitine O-palmitoyltransferase 1, muscle isoform [K19523; EC 2.3.1.21]
  PRKCB (107544745): protein kinase C beta type [K19662; EC 2.7.11.13]
